A KEGG organism pathway
Organism: Streptomyces akebiae (Prokaryotes > Bacteria > Actinomycetota > Streptomyces)
The steps and any description are KEGG's general ones. This genome's genes are matched to them by orthology.

Genes:
  K1J60_25640: 5-formyltetrahydrofolate cyclo-ligase [K01934; EC 6.3.3.2]
  K1J60_13385: serine hydroxymethyltransferase [K00600; EC 2.1.2.1]
  K1J60_14095: serine hydroxymethyltransferase [K00600; EC 2.1.2.1]
  K1J60_16550: glycine hydroxymethyltransferase [K00600; EC 2.1.2.1]
  K1J60_06470: thymidylate synthase [K00560; EC 2.1.1.45]
  mmuM (K1J60_10050): homocysteine S-methyltransferase [K00547; EC 2.1.1.10]
  metH (K1J60_36010): methionine synthase [K00548; EC 2.1.1.13]

The pathway described above: Folate transport and metabolism - Streptomyces akebiae
KEGG pathway sakb04981
Class: Organismal Systems > Digestive system
